Organism: Vibrio cincinnatiensis DSM 19608. Proteins placed by automatic annotation (unreviewed entries).

Member: 3-deoxy-8-phosphooctulonate synthase (EC 2.5.1.55). Genes: kdsA (SAMN02745782_01012, A0A1T4MK18)
  D-arabinose 5-phosphate + phosphoenolpyruvate + H2O = 3-deoxy-alpha-D-manno-2-octulosonate-8-phosphate + phosphate [RHEA:14053]
Member: Kdo2-lipid IVA acyltransferase (EC 2.3.1.241). Genes: lpxL (SAMN02745782_02592, A0A1T4REK8)
  an alpha-Kdo-(2->4)-alpha-Kdo-(2->6)-lipid IVA + a fatty acyl-[ACP] = an alpha-Kdo-(2->4)-alpha-Kdo-(2->6)-(acyl)-lipid IVA + holo-[ACP] [RHEA:69396]
Member: acyl-Kdo2-lipid IVA acyltransferase (EC 2.3.1.243). Genes: lpxM (SAMN02745782_02570, A0A1T4RDI4)
  an alpha-Kdo-(2->4)-alpha-Kdo-(2->6)-(acyl)-lipid IVA + a fatty acyl-[ACP] = an alpha-Kdo-(2->4)-alpha-Kdo-(2->6)-lipid A + holo-[ACP] [RHEA:69400]

Pathway: lipopolysaccharide biosynthesis (bacterial outer membrane biogenesis) in Vibrio cincinnatiensis DSM 19608.
